Tryptophan metabolism - Halomonas profundus
KEGG pathway hpro00380
Organism: Halomonas profundus (Prokaryotes > Bacteria > other Gammaproteobacteria > Halomonas)
Derived from the reference map by orthology, which does not show that the pathway is active here.
Class: Metabolism > Amino acid metabolism

Reactions:
  L-Tryptophan => L-Formylkynurenine. L-Tryptophan + Oxygen <=> L-Formylkynurenine (R00678, EC 1.13.11.11). Catalysed by tryptophan 2,3-dioxygenase: kynA (LMS44_09665).
  3-Hydroxy-L-kynurenine => 3-Hydroxyanthranilate. 3-Hydroxy-L-kynurenine + H2O <=> 3-Hydroxyanthranilate + L-Alanine (R02668, EC 3.7.1.3). Catalysed by kynureninase: kynU (LMS44_09660).
  3-Hydroxyanthranilate => Cinnavalininate. 2 3-Hydroxyanthranilate + 4 Oxygen <=> Cinnavalininate + 2 Superoxide + 2 Hydrogen peroxide + 2 H+ (R02670, EC 1.11.1.21, 1.11.1.6). Catalysed by catalase: LMS44_06315; catalase-peroxidase: katG (LMS44_20720).
  Indole-3-acetaldehyde => Indole-3-acetate. Indole-3-acetaldehyde + NAD+ + H2O <=> Indole-3-acetate + NADH + H+ (R02678, EC 1.2.1.3). Catalysed by aldehyde dehydrogenase (NAD+): LMS44_20275, LMS44_23515.
  (Indol-3-yl)acetamide => Indole-3-acetate. (Indol-3-yl)acetamide + H2O <=> Indole-3-acetate + Ammonia (R03096, EC 3.5.1.4). Catalysed by amidase: LMS44_23095.
  3-Indoleacetonitrile => Indole-3-acetate. 3-Indoleacetonitrile + 2 H2O <=> Indole-3-acetate + Ammonia (R03093, EC 3.5.5.1). Catalysed by nitrilase: LMS44_20930.
  L-Formylkynurenine => Formylanthranilate. L-Formylkynurenine + H2O <=> Formylanthranilate + L-Alanine (R03936, EC 3.7.1.3). Catalysed by kynureninase: kynU.
  L-Kynurenine => Anthranilate. L-Kynurenine + H2O <=> Anthranilate + L-Alanine (R00987, EC 3.7.1.3). Catalysed by kynureninase: kynU.
  3-Hydroxykynurenamine => 4,8-Dihydroxyquinoline. 3-Hydroxykynurenamine + Oxygen <=> 4,8-Dihydroxyquinoline + Ammonia + Hydrogen peroxide (R04907, EC 1.4.3.4). Catalysed by monoamine oxidase: LMS44_04545.
  2-Oxoadipate => Glutaryl-CoA. 2-Oxoadipate + CoA + NAD+ <=> Glutaryl-CoA + CO2 + NADH + H+ (R01933, EC 1.2.1.-). Catalysed by dihydrolipoyl dehydrogenase: lpdA (LMS44_06390); 2-oxoglutarate dehydrogenase E2 component (dihydrolipoamide succinyltransferase): odhB (LMS44_06385).
  Glutaryl-CoA => Crotonoyl-CoA. Glutaryl-CoA + Electron-transferring flavoprotein <=> Crotonoyl-CoA + Reduced electron-transferring flavoprotein + CO2 (R02488, EC 1.3.8.6). Catalysed by glutaryl-CoA dehydrogenase: LMS44_03415.
  Crotonoyl-CoA => (S)-3-Hydroxybutanoyl-CoA. (S)-3-Hydroxybutanoyl-CoA <=> Crotonoyl-CoA + H2O (R03026, EC 4.2.1.17). Catalysed by 3-hydroxyacyl-CoA dehydrogenase / enoyl-CoA hydratase / 3-hydroxybutyryl-CoA epimerase / enoyl-CoA isomerase: fadB (LMS44_14045).
  (S)-3-Hydroxybutanoyl-CoA => Acetoacetyl-CoA. (S)-3-Hydroxybutanoyl-CoA + NAD+ <=> Acetoacetyl-CoA + NADH + H+ (R01975, EC 1.1.1.35). Catalysed by 3-hydroxyacyl-CoA dehydrogenase / enoyl-CoA hydratase / 3-hydroxybutyryl-CoA epimerase / enoyl-CoA isomerase: fadB.
  Acetoacetyl-CoA => Acetyl-CoA. 2 Acetyl-CoA <=> CoA + Acetoacetyl-CoA (R00238, EC 2.3.1.9). Catalysed by acetyl-CoA C-acetyltransferase: LMS44_01860, LMS44_10410, bktB (LMS44_14085), LMS44_14185, LMS44_23195.
  5-Hydroxykynurenamine => 4,6-Dihydroxyquinoline. 5-Hydroxykynurenamine + H2O + Oxygen <=> 4,6-Dihydroxyquinoline + Ammonia + Hydrogen peroxide + H2O (R04908, EC 1.4.3.4). Catalysed by monoamine oxidase: LMS44_04545.
  Serotonin => 5-Hydroxyindoleacetaldehyde. Serotonin + H2O + Oxygen <=> 5-Hydroxyindoleacetaldehyde + Ammonia + Hydrogen peroxide (R02908, EC 1.4.3.4). Catalysed by monoamine oxidase: LMS44_04545.
  5-Hydroxyindoleacetaldehyde => 5-Hydroxyindoleacetate. 5-Hydroxyindoleacetaldehyde + NAD+ + H2O <=> 5-Hydroxyindoleacetate + H+ + NADH (R04903, EC 1.2.1.3). Catalysed by aldehyde dehydrogenase (NAD+): LMS44_20275, LMS44_23515.
  Tryptamine => Indole-3-acetaldehyde. Tryptamine + H2O + Oxygen <=> Indole-3-acetaldehyde + Ammonia + Hydrogen peroxide (R02173, EC 1.4.3.4). Catalysed by monoamine oxidase: LMS44_04545.
